pyrimidine deoxyribonucleotides de novo biosynthesis II

Organism: Fragaria vesca subsp. Vesca
Source: Fvesca_vescaCyc enzyme list, placed on PMN pathways by enzyme name (computationally predicted pathway/genome database)

Identifier: PWY-7187
Pathway class: Pyrimidine Deoxyribonucleotide De Novo Biosynthesis
Part of: superpathway of pyrimidine deoxyribonucleotides de novo biosynthesis (E. coli)
Linked pathways: dCTP -> pyrimidine deoxyribonucleotides de novo biosynthesis I
Evidence in the reference record: experimental

Steps:
1. formate + CTP + H+ => dCTP + CO2 + H2O (EC 1.1.98.6; RXN0-723)
   no enzyme is linked to this step in the database
2. H+ + H2O + dCTP => ammonium + dUTP (EC 3.5.4.13; DCTP-DEAM-RXN)
   no enzyme is linked to this step in the database
3. formate + UTP + H+ => dUTP + CO2 + H2O (EC 1.1.98.6; RXN0-724)
   no enzyme is linked to this step in the database
4. dUTP + H2O => H+ + dUMP + diphosphate (EC 3.6.1.23, 3.6.1.9; DUTP-PYROP-RXN)
   enzyme: dUTP diphosphatase, encoded by FvH4_2g39911
   follows step 2
5. a 5,10-methylenetetrahydrofolate + dUMP => dTMP + a 7,8-dihydrofolate (EC 2.1.1.45; THYMIDYLATESYN-RXN)
   enzyme: thymidylate synthase, encoded by FvH4_2g09370
6. ATP + dTMP => ADP + dTDP (EC 2.7.4.12, 2.7.4.13, 2.7.4.9; DTMPKI-RXN)
   enzyme: dTMP kinase, encoded by FvH4_6g52930, FvH4_4g20900
7. ATP + dTDP => ADP + dTTP (EC 2.7.4.6; DTDPKIN-RXN)
   no enzyme is linked to this step in the database

Genes (4): FvH4_2g39911, FvH4_2g09370, FvH4_6g52930, FvH4_4g20900
